Organism: Davidia involucrata
Source: MapMan bin assignment (PLAZA 5.0)

Genes assigned to this bin (4):
Dinv14075, Dinv19402, Dinv33216, Dinv44613

MapMan bin: Solute transport > channels > VIC superfamily > cation channel (DMI1)
Identifier: 24.3.2.5
Parent bin: Solute transport > channels > VIC superfamily
